Pathway: Base excision repair - Haloferax mediterranei
KEGG pathway hme03410
Organism: Haloferax mediterranei (Prokaryotes > Archaea > Methanobacteriota > Haloferax)
The steps and any description are KEGG's general ones. This genome's genes are matched to them by orthology.
Class: Genetic Information Processing > Replication and repair

Genes
- alkA (HFX_1773): 8-oxoguanine DNA glycosylase [K03660; EC 3.2.2.-, 4.2.99.18]
- nth (HFX_0817): endonuclease III [K10773; EC 3.2.2.-, 4.2.99.18]
- nthD (HFX_0852): DNA-(apurinic or apyrimidinic site) lyase / endonuclease III [K10773; EC 3.2.2.-, 4.2.99.18]
- mutY (HFX_2887): A/G-specific adenine glycosylase [K03575; EC 3.2.2.31]
- dnaN (HFX_0176): DNA polymerase sliding clamp [K04802]
- rad2 (HFX_2867): flap endonuclease-1 [K04799; EC 3.1.-.-]
- lig (HFX_1625): DNA ligase (ATP) [K10747; EC 6.5.1.1, 6.5.1.6, 6.5.1.7]
- alkA (HFX_2829): DNA-3-methyladenine glycosylase [K01247; EC 3.2.2.21]
- HFX_0235: uracil DNA glycosylase superfamily protein [K21929; EC 3.2.2.27]
- HFX_0409: uracil-DNA glycosylase-like protein / DNA polymerase bacteriophage-type [K21929; EC 3.2.2.27]
- HFX_2804: hypothetical protein [K21929; EC 3.2.2.27]
- xthA (HFX_0550): DNA-(apurinic or apyrimidinic site) lyase / deoxyribonuclease IV [K01151; EC 3.1.21.2]
- xthA (HFX_6012): endonuclease IV / deoxyribonuclease IV [K01151; EC 3.1.21.2]
- recJ (HFX_0084): single-stranded-DNA-specific exonuclease [K07462; EC 3.1.-.-]
- ligA (HFX_3019): DNA ligase (NAD) [K01972; EC 6.5.1.2]
